Cell division > DNA replication > elongation > DNA-tracking platform > PCNA sliding clamp loader complex > component RFC3
Glycine max, MapMan bin assignment (MapMan store resource 533)

Identifier: 13.1.3.4.2.3
Parent bin: Cell division > DNA replication > elongation > DNA-tracking platform > PCNA sliding clamp loader complex

Genes assigned to this bin (1):
- LOC100807039 (replication factor C subunit 3)
